Organism: Marinisporobacter balticus. Proteins placed by automatic annotation (unreviewed entries).

Sub-pathway: L-serine from 3-phospho-D-glycerate
Step 1 of 3: phosphoglycerate dehydrogenase (EC 1.1.1.95); 2-oxoglutarate reductase (EC 1.1.1.399). Genes: EV214_12355 (A0A4R2KWJ5)
  (2R)-3-phosphoglycerate + NAD(+) = 3-phosphooxypyruvate + NADH + H(+) [RHEA:12641]
  (R)-2-hydroxyglutarate + NAD(+) = 2-oxoglutarate + NADH + H(+) [RHEA:49612]

Pathway: L-serine biosynthesis (amino-acid biosynthesis) in Marinisporobacter balticus.
